Phenylalanine, tyrosine and tryptophan biosynthesis - Pseudomonas amygdali
KEGG pathway pamg00400
Organism: Pseudomonas amygdali (Prokaryotes > Bacteria > other Gammaproteobacteria > Pseudomonas)
Genes are placed on KEGG's reference pathway by orthology. The organism may not use every step.
Class: Metabolism > Amino acid metabolism

[Shikimate pathway, phosphoenolpyruvate + erythrose-4P => chorismate (module M00022, complete in this genome)]
Step 1: Phosphoenolpyruvate + D-Erythrose 4-phosphate => 2-Dehydro-3-deoxy-D-arabino-heptonate 7-phosphate. Phosphoenolpyruvate + D-Erythrose 4-phosphate + H2O <=> 2-Dehydro-3-deoxy-D-arabino-heptonate 7-phosphate + Orthophosphate (R01826, EC 2.5.1.54). Catalysed by 3-deoxy-7-phosphoheptulonate synthase: BKM19_013010, BKM19_017315, BKM19_021630.
Step 2: 2-Dehydro-3-deoxy-D-arabino-heptonate 7-phosphate => 3-Dehydroquinate. 2-Dehydro-3-deoxy-D-arabino-heptonate 7-phosphate <=> 3-Dehydroquinate + Orthophosphate (R03083, EC 4.2.3.4). Catalysed by 3-dehydroquinate synthase: BKM19_003595.
Step 3: 3-Dehydroquinate <=> 3-Dehydroshikimate. 3-Dehydroquinate <=> 3-Dehydroshikimate + H2O (R03084, EC 4.2.1.10). Catalysed by 3-dehydroquinate dehydratase II: aroQ (BKM19_025775).
Step 4: 3-Dehydroshikimate <=> Shikimate. Shikimate + NADP+ <=> 3-Dehydroshikimate + NADPH + H+ (R02413, EC 1.1.1.25). Catalysed by shikimate dehydrogenase: BKM19_000665.
Step 5: Shikimate => Shikimate 3-phosphate. ATP + Shikimate <=> ADP + Shikimate 3-phosphate (R02412, EC 2.7.1.71). Catalysed by shikimate kinase: BKM19_003590.
Step 6: Shikimate 3-phosphate <=> 5-O-(1-Carboxyvinyl)-3-phosphoshikimate. Phosphoenolpyruvate + Shikimate 3-phosphate <=> Orthophosphate + 5-O-(1-Carboxyvinyl)-3-phosphoshikimate (R03460, EC 2.5.1.19). Catalysed by 3-phosphoshikimate 1-carboxyvinyltransferase: aroA (BKM19_007040); cyclohexadieny/prephenate dehydrogenase / 3-phosphoshikimate 1-carboxyvinyltransferase: BKM19_021755.
Step 7: 5-O-(1-Carboxyvinyl)-3-phosphoshikimate => Chorismate. 5-O-(1-Carboxyvinyl)-3-phosphoshikimate <=> Chorismate + Orthophosphate (R01714, EC 4.2.3.5). Catalysed by chorismate synthase: BKM19_011575.

[Tryptophan biosynthesis, chorismate => tryptophan (module M00023, complete in this genome)]
Step 1: Chorismate => Anthranilate. Chorismate + Ammonia <=> Anthranilate + Pyruvate + H2O (R00985, EC 4.1.3.27). Catalysed by anthranilate synthase component I: BKM19_026840, BKM19_000485; anthranilate synthase component II: BKM19_026690, BKM19_000480. Alternatively: Chorismate + L-Glutamine <=> Anthranilate + Pyruvate + L-Glutamate (R00986, EC 4.1.3.27). Catalysed by anthranilate synthase component I: BKM19_026840, BKM19_000485; anthranilate synthase component II: BKM19_026690, BKM19_000480.
Step 2: Anthranilate <=> N-(5-Phospho-D-ribosyl)anthranilate. N-(5-Phospho-D-ribosyl)anthranilate + Diphosphate <=> Anthranilate + 5-Phospho-alpha-D-ribose 1-diphosphate (R01073, EC 2.4.2.18). Catalysed by anthranilate phosphoribosyltransferase: trpD (BKM19_026685).
Step 3: N-(5-Phospho-D-ribosyl)anthranilate <=> 1-(2-Carboxyphenylamino)-1-deoxy-D-ribulose 5-phosphate (R03509, EC 5.3.1.24). Catalysed by phosphoribosylanthranilate isomerase: BKM19_010800.
Step 4: 1-(2-Carboxyphenylamino)-1-deoxy-D-ribulose 5-phosphate <=> Indoleglycerol phosphate. 1-(2-Carboxyphenylamino)-1-deoxy-D-ribulose 5-phosphate <=> Indoleglycerol phosphate + CO2 + H2O (R03508, EC 4.1.1.48). Catalysed by indole-3-glycerol phosphate synthase: BKM19_026680.
Step 5: Indoleglycerol phosphate <=> L-Tryptophan. L-Serine + Indoleglycerol phosphate <=> L-Tryptophan + D-Glyceraldehyde 3-phosphate + H2O (R02722, EC 4.2.1.20). Catalysed by tryptophan synthase alpha chain: BKM19_000715; tryptophan synthase beta chain: trpB (BKM19_000720).

[Phenylalanine biosynthesis, chorismate => phenylpyruvate => phenylalanine (module M00024, complete in this genome)]
Step 1: Chorismate <=> Prephenate (R01715, EC 5.4.99.5). Catalysed by chorismate mutase: BKM19_027945; chorismate mutase / prephenate dehydratase: BKM19_021760.
Step 2: Prephenate => Phenylpyruvate. Prephenate <=> Phenylpyruvate + H2O + CO2 (R01373, EC 4.2.1.51, 4.2.1.91). Catalysed by cyclohexadienyl dehydratase: BKM19_008625; chorismate mutase / prephenate dehydratase: BKM19_021760.
Step 3: Phenylpyruvate <=> L-Phenylalanine. L-Phenylalanine + 2-Oxoglutarate <=> Phenylpyruvate + L-Glutamate (R00694, EC 2.6.1.1, 2.6.1.57, 2.6.1.9). Catalysed by aspartate aminotransferase: BKM19_016345; histidinol-phosphate aminotransferase: BKM19_024325; aromatic-amino-acid transaminase: BKM19_012410, BKM19_028445.

[Tyrosine biosynthesis, chorismate => arogenate => tyrosine (module M00040, complete in this genome)]
Step 1: Chorismate <=> Prephenate. Reaction R01715 (BKM19_027945, BKM19_021760), as in step 1 of module M00024.
Step 2: Prephenate => L-Arogenate. Oxaloacetate + L-Arogenate <=> L-Aspartate + Prephenate (R01731, EC 2.6.1.57). Catalysed by aromatic-amino-acid transaminase: BKM19_012410, BKM19_028445.
Step 3: L-Arogenate => L-Tyrosine. L-Arogenate + NAD+ <=> L-Tyrosine + CO2 + NADH + H+ (R00732, EC 1.3.1.43). Catalysed by cyclohexadieny/prephenate dehydrogenase / 3-phosphoshikimate 1-carboxyvinyltransferase: BKM19_021755.

[Tyrosine biosynthesis, chorismate => HPP => tyrosine (module M00025, partly present)]
Step 1: Chorismate <=> Prephenate. Reaction R01715 (BKM19_027945, BKM19_021760), as in step 1 of module M00024.
Step 2: Prephenate <=> 3-(4-Hydroxyphenyl)pyruvate. Prephenate + NAD+ <=> 3-(4-Hydroxyphenyl)pyruvate + CO2 + NADH + H+ (R01728, EC 1.3.1.12). Catalysed by cyclohexadieny/prephenate dehydrogenase / 3-phosphoshikimate 1-carboxyvinyltransferase: BKM19_021755.
Step 3: 3-(4-Hydroxyphenyl)pyruvate <=> L-Tyrosine. L-Tyrosine + 2-Oxoglutarate <=> 3-(4-Hydroxyphenyl)pyruvate + L-Glutamate (R00734, EC 2.6.1.1, 2.6.1.57, 2.6.1.9). Catalysed by aspartate aminotransferase: BKM19_016345; histidinol-phosphate aminotransferase: BKM19_024325; aromatic-amino-acid transaminase: BKM19_012410, BKM19_028445.

[Further reactions]
  L-Arogenate => L-Phenylalanine. L-Arogenate <=> L-Phenylalanine + H2O + CO2 (R00691, EC 4.2.1.51, 4.2.1.91). Catalysed by cyclohexadienyl dehydratase: BKM19_008625; chorismate mutase / prephenate dehydratase: BKM19_021760.
  3-Dehydroshikimate => 3,4-Dihydroxybenzoate. 3-Dehydroshikimate <=> 3,4-Dihydroxybenzoate + H2O (R01627, EC 4.2.1.118). Catalysed by 3-dehydroshikimate dehydratase: BKM19_013390.
  Shikimate <=> 3-Dehydroshikimate. Shikimate + NAD+ <=> 3-Dehydroshikimate + NADH + H+ (R06847, EC 1.1.1.24). Catalysed by quinate/shikimate dehydrogenase (NAD+): BKM19_013400.
  Indoleglycerol phosphate <=> Indole. Indoleglycerol phosphate <=> Indole + D-Glyceraldehyde 3-phosphate (R02340, EC 4.2.1.20). Catalysed by tryptophan synthase alpha chain: BKM19_000715; tryptophan synthase beta chain: trpB.
  Indole => L-Tryptophan. L-Serine + Indole <=> L-Tryptophan + H2O (R00674, EC 4.2.1.20). Catalysed by tryptophan synthase alpha chain: BKM19_000715; tryptophan synthase beta chain: trpB.
  L-Phenylalanine => L-Tyrosine. Tetrahydrobiopterin + L-Phenylalanine + Oxygen <=> Dihydrobiopterin + L-Tyrosine + H2O (R01795, EC 1.14.16.1). Catalysed by phenylalanine-4-hydroxylase: BKM19_021125.
  Quinate <=> 3-Dehydroquinate. Quinate + NAD+ <=> 3-Dehydroquinate + NADH + H+ (R01872, EC 1.1.1.24). Catalysed by quinate/shikimate dehydrogenase (NAD+): BKM19_013400.

[Modules complete in this genome]
  Shikimate pathway, phosphoenolpyruvate + erythrose-4P => chorismate (M00022)
  Tryptophan biosynthesis, chorismate => tryptophan (M00023)
  Phenylalanine biosynthesis, chorismate => phenylpyruvate => phenylalanine (M00024)
  Tyrosine biosynthesis, chorismate => arogenate => tyrosine (M00040)
